Lipid IV(A) biosynthesis in Paraburkholderia rhizosphaerae

Class: Glycolipid biosynthesis. Proteins placed by automatic annotation (unreviewed entries).

Sub-pathway: lipid IV(A) from (3R)-3-hydroxytetradecanoyl-[acyl-carrier-protein] and UDP-N-acetyl-alpha-D-glucosamine
Step 1 of 6: acyl-[acyl-carrier-protein]--UDP-N-acetylglucosamine O-acyltransferase (EC 2.3.1.129). Genes: lpxA (BX592_12350, A0A4V3HDR6)
  a (3R)-hydroxyacyl-[ACP] + UDP-N-acetyl-alpha-D-glucosamine = a UDP-3-O-[(3R)-3-hydroxyacyl]-N-acetyl-alpha-D-glucosamine + holo-[ACP] [RHEA:67812]
Step 2 of 6: UDP-3-O-acyl-N-acetylglucosamine deacetylase (EC 3.5.1.108). Genes: lpxC (BX592_10922, A0A4R8LRK5)
  a UDP-3-O-[(3R)-3-hydroxyacyl]-N-acetyl-alpha-D-glucosamine + H2O = a UDP-3-O-[(3R)-3-hydroxyacyl]-alpha-D-glucosamine + acetate [RHEA:67816]
Step 4 of 6: UDP-2,3-diacylglucosamine diphosphatase (EC 3.6.1.54). Genes: lpxH (BX592_11527, A0A4R8LN47)
  UDP-2-N,3-O-bis[(3R)-3-hydroxytetradecanoyl]-alpha-D-glucosamine + H2O = 2-N,3-O-bis[(3R)-3-hydroxytetradecanoyl]-alpha-D-glucosaminyl 1-phosphate + UMP + 2 H(+) [RHEA:25213]
Step 6 of 6: tetraacyldisaccharide 4'-kinase (EC 2.7.1.130). Genes: lpxK (BX592_10317, A0A4R8LXW7)
  a lipid A disaccharide + ATP = a lipid IVA + ADP + H(+) [RHEA:67840]
